Urate degradation in Xylaria flabelliformis

Class: Purine metabolism. Proteins placed by automatic annotation (unreviewed entries).

Other members. Genes: FHL15_007261 (A0A553HVH3)
